Organism: Aminomonas paucivorans DSM 12260. Proteins placed by automatic annotation (unreviewed entries).

Member: glutathione gamma-glutamate hydrolase (EC 3.4.19.13); gamma-glutamyltransferase (EC 2.3.2.2). Genes: Apau_0207 (E3CXQ0)
  an S-substituted glutathione + H2O = an S-substituted L-cysteinylglycine + L-glutamate [RHEA:59468]
  an N-terminal (5-L-glutamyl)-[peptide] + an alpha-amino acid = 5-L-glutamyl amino acid + an N-terminal L-alpha-aminoacyl-[peptide] [RHEA:23904]
  glutathione + H2O = L-cysteinylglycine + L-glutamate [RHEA:28807]

Pathway: glutathione metabolism (sulfur metabolism) in Aminomonas paucivorans DSM 12260.
